Pathway: Other glycan degradation - Adhaeribacter swui
KEGG pathway aswu00511
Organism: Adhaeribacter swui (Prokaryotes > Bacteria > Bacteroidota > Adhaeribacter)
Genes are placed on KEGG's reference pathway by orthology. The organism may not use every step.
Class: Metabolism > Glycan biosynthesis and metabolism

Genes
HUW51_05905: exo-alpha-sialidase [K01186; EC 3.2.1.18]
HUW51_04625: carbohydate-binding domain-containing protein [K12373; EC 3.2.1.52]
HUW51_05250: family 20 glycosylhydrolase [K12373; EC 3.2.1.52]
HUW51_05890: family 20 glycosylhydrolase [K12373; EC 3.2.1.52]
HUW51_09025: beta-N-acetylhexosaminidase [K12373; EC 3.2.1.52]
HUW51_09050: family 20 glycosylhydrolase [K12373; EC 3.2.1.52]
HUW51_11835: family 20 glycosylhydrolase [K12373; EC 3.2.1.52]
HUW51_02985: alpha-L-fucosidase [K01206; EC 3.2.1.51]
HUW51_17935: alpha-L-fucosidase [K01206; EC 3.2.1.51]
HUW51_09605: glycoside hydrolase family 95 protein [K15923; EC 3.2.1.51]
HUW51_19595: glycoside hydrolase N-terminal domain-containing protein [K15923; EC 3.2.1.51]
HUW51_17950: N(4)-(beta-N-acetylglucosaminyl)-L-asparaginase [K01444; EC 3.5.1.26]
